A KEGG organism pathway
Organism: Sinocyclocheilus anshuiensis (Eukaryotes > Animals > Fishes > Cypriniformes)
Derived from the reference map by orthology, which does not show that the pathway is active here.

Interactions and regulation (reference wiring, genes placed by orthology)
ins group (ins, 107663421 [INS], 107663422 [INS], 107666601 [INS], 107689667 [INS]) activates 107659406 [INSR] group (107659406 [INSR], 107668948 [INSR], 107695633 [INSR], 107704428 [INSR]).
107659406 [INSR] group activates irs2a group (irs2a, irs4a, 107683387 [IRS1], 107704743 [IRS1], 107661701 [IRS2], 107677836 [IRS2], 107684954 [IRS2], 107688717 [IRS2], 107702923 [IRS2]).
irs2a group activates pik3cb group (pik3cb, pik3ca, 107653898 [PIK3CA_B_D], 107671515 [PIK3CA_B_D], 107681979 [PIK3CA_B_D], 107685965 [PIK3CA_B_D], 107695767 [PIK3CA_B_D], 107661887 [PIK3R1_2_3], 107671741 [PIK3R1_2_3], 107675943 [PIK3R1_2_3], 107680216 [PIK3R1_2_3], 107681053 [PIK3R1_2_3], 107684350 [PIK3R1_2_3], 107688475 [PIK3R1_2_3], 107692397 [PIK3R1_2_3]).
pik3cb group activates Phosphatidylinositol-3,4,5-trisphosphate.
Phosphatidylinositol-3,4,5-trisphosphate activates akt2l group (akt2l, akt1, 107666430 [AKT], 107670243 [AKT], 107676708 [AKT], 107678753 [AKT], 107679018 [AKT], 107692744 [AKT], 107698756 [AKT], 107700803 [AKT], 107703832 [AKT]).
akt2l group activates adcy1b group (adcy1b, adcy3b, adcy6b, 107687179 [ADCY1], 107697434 [ADCY1], 107698950 [ADCY1], 107664610 [ADCY2], 107691497 [ADCY2], 107694336 [ADCY2], 107688975 [ADCY3], 107703925 [ADCY3], 107693500 [ADCY4], 107698135 [ADCY4], 107660638 [ADCY5], 107661140 [ADCY5], 107668560 [ADCY6], 107693540 [ADCY6], 107696932 [ADCY6], 107657123 [ADCY7], 107696709 [ADCY7], 107659784 [ADCY8], 107663336 [ADCY8], 107674102 [ADCY8], 107697672 [ADCY8], 107655369 [ADCY9], 107659321 [ADCY9], 107661757 [ADCY9], 107695715 [ADCY9]).
akt2l group inhibits foxo1b/107670538 [FOXO1] by phosphorylation.
akt2l group activates mtor group (mtor, rptor, akt1s1, 107679101 [MTOR], 107669526 [RAPTOR], 107680841 [AKT1S1]) by phosphorylation.
akt2l group indirectly activates prkaa2 group (prkaa2, 107687345 [PRKAA], 107691024 [PRKAA], 107693840 [PRKAA], 107665643 [PRKAB]).
adcy1b group activates 3',5'-Cyclic AMP.
3',5'-Cyclic AMP activates prkacb group (prkacb, prkacbb, prkacba, 107661836 [PKA], 107670487 [PKA], 107671753 [PKA], 107694605 [PKA], 107703755 [PKA]).
prkacb group inhibits foxo1b/107670538 [FOXO1] by phosphorylation.
foxo1b/107670538 [FOXO1] induces expression of 107693221 [SOD2]/107696109 [SOD2], cat/107680148 [katE] and 107661007 [ATG5]/107697282 [ATG5].
prkaa2 group inhibits mtor group.
mtor group activates 107659922 [RPS6KB] group (107659922 [RPS6KB], 107693887 [RPS6KB], 107699259 [RPS6KB], 107701421 [RPS6KB]) by phosphorylation.
igf1/igf3/107664880 [IGF1] activates igf1ra/107660938 [IGF1R]/107674748 [IGF1R].
igf1ra/107660938 [IGF1R]/107674748 [IGF1R] activates kras group (kras, nras, 107675296 [HRAS], 107675668 [HRAS], 107695370 [HRAS], 107696631 [HRAS], 107653435 [KRAS], 107675456 [KRAS], 107664995 [NRAS]).
kras group activates pik3cb group.
igf1 group (ins, igf1, igf3, 107663421 [INS], 107663422 [INS], 107666601 [INS], 107689667 [INS], 107664880 [IGF1]) activates igf1ra/107660938 [IGF1R]/107674748 [IGF1R].
igf1ra/107660938 [IGF1R]/107674748 [IGF1R] activates 107683387 [IRS1]/107704743 [IRS1] and pik3cb group.
107683387 [IRS1]/107704743 [IRS1] activates pik3cb group.
akt2l group activates rptor group (mtor, rptor, 107679101 [MTOR], 107669526 [RAPTOR]) by phosphorylation.
rptor group activates 107659922 [RPS6KB] group by phosphorylation.
rptor group inhibits 107668794 [EIF4EBP2]/107673927 [EIF4EBP2].
107668794 [EIF4EBP2]/107673927 [EIF4EBP2] induces expression of sod1 group (sod1, 107693221 [SOD2], 107696109 [SOD2], 107696727 [SOD1], 107701135 [SOD1]) and hsc70 group (hsc70, cryaba, 107662768 [HSPA1_6_8], 107668030 [HSPA1_6_8], 107687002 [HSPA1_6_8], 107691633 [HSPA1_6_8], 107693988 [HSPA1_6_8], 107659907 [CRYAB], 107663778 [CRYAB], 107675875 [CRYAB], 107691740 [CRYAB], 107701566 [CRYAB]).
107689352 [SIRT1]/107689753 [SIRT1] activates foxo1b/107670538 [FOXO1].
prkaa2 group inhibits rptor group.
hdac1 indirectly inhibits 107689352 [SIRT1]/107689753 [SIRT1].
107659406 [INSR] group activates 107683387 [IRS1]/107704743 [IRS1] and pik3ca group (pik3cb, pik3ca, 107653898 [PIK3CA_B_D], 107671515 [PIK3CA_B_D], 107681979 [PIK3CA_B_D], 107685965 [PIK3CA_B_D], 107695767 [PIK3CA_B_D]).
107683387 [IRS1]/107704743 [IRS1] activates pik3ca group.
pik3ca group activates Phosphatidylinositol-3,4,5-trisphosphate.
107659922 [RPS6KB] group inhibits foxa2.
foxa2 induces expression of 107693221 [SOD2]/107696109 [SOD2] and cat/107680148 [katE].

Genes
107653898: phosphatidylinositol 4,5-bisphosphate 3-kinase catalytic subunit alpha isoform-like [K00922; EC 2.7.1.153]
pik3cb (107655300): phosphatidylinositol 4,5-bisphosphate 3-kinase catalytic subunit beta isoform-like isoform X1 [K00922; EC 2.7.1.153]
107671515: phosphatidylinositol 4,5-bisphosphate 3-kinase catalytic subunit beta isoform-like [K00922; EC 2.7.1.153]
pik3ca (107677508): phosphatidylinositol 4,5-bisphosphate 3-kinase catalytic subunit alpha isoform [K00922; EC 2.7.1.153]
107681979: phosphatidylinositol 4,5-bisphosphate 3-kinase catalytic subunit delta isoform-like [K00922; EC 2.7.1.153]
107685965: LOW QUALITY PROTEIN: phosphatidylinositol 4,5-bisphosphate 3-kinase catalytic subunit alpha isoform-like [K00922; EC 2.7.1.153]
107695767: phosphatidylinositol 4,5-bisphosphate 3-kinase catalytic subunit delta isoform-like [K00922; EC 2.7.1.153]
107661887: phosphatidylinositol 3-kinase regulatory subunit gamma-like [K02649]
107671741: phosphatidylinositol 3-kinase regulatory subunit gamma-like [K02649]
107675943: phosphatidylinositol 3-kinase regulatory subunit gamma isoform X1 [K02649]
107680216: phosphatidylinositol 3-kinase regulatory subunit beta-like [K02649]
107681053: phosphatidylinositol 3-kinase regulatory subunit alpha-like isoform X1 [K02649]
107684350: phosphatidylinositol 3-kinase regulatory subunit alpha-like [K02649]
107688475: phosphatidylinositol 3-kinase regulatory subunit gamma-like isoform X1 [K02649]
107692397: phosphatidylinositol 3-kinase regulatory subunit gamma-like [K02649]
107675296: GTPase HRas [K02833]
107675668: GTPase HRas-like isoform X1 [K02833]
107695370: GTPase HRas-like [K02833]
107696631: GTPase HRas [K02833]
107662768: heat shock cognate 71 kDa protein-like [K03283]
107668030: heat shock 70 kDa protein-like [K03283]
hsc70 (107675864): heat shock cognate 71 kDa protein-like isoform X1 [K03283]
107687002: heat shock 70 kDa protein [K03283]
107691633: heat shock cognate 71 kDa protein-like [K03283]
107693988: heat shock cognate 71 kDa protein [K03283]
cat (107673277): catalase [K03781; EC 1.11.1.6]
107680148: catalase-like [K03781; EC 1.11.1.6]
prkacb (107658562): cAMP-dependent protein kinase catalytic subunit beta [K04345; EC 2.7.11.11]
prkacbb (107660409): cAMP-dependent protein kinase catalytic subunit beta isoform X1 [K04345; EC 2.7.11.11]
107661836: cAMP-dependent protein kinase catalytic subunit alpha-like isoform X1 [K04345; EC 2.7.11.11]
prkacba (107669012): cAMP-dependent protein kinase catalytic subunit alpha-like [K04345; EC 2.7.11.11]
107670487: cAMP-dependent protein kinase catalytic subunit alpha isoform X1 [K04345; EC 2.7.11.11]
107671753: cAMP-dependent protein kinase catalytic subunit beta isoform X1 [K04345; EC 2.7.11.11]
107694605: cAMP-dependent protein kinase catalytic subunit alpha-like [K04345; EC 2.7.11.11]
107703755: cAMP-dependent protein kinase catalytic subunit alpha-like [K04345; EC 2.7.11.11]
107666430: RAC-gamma serine/threonine-protein kinase [K04456; EC 2.7.11.1]
107670243: RAC-alpha serine/threonine-protein kinase-like [K04456; EC 2.7.11.1]
akt2l (107671613): RAC-beta serine/threonine-protein kinase-like [K04456; EC 2.7.11.1]
107676708: RAC-alpha serine/threonine-protein kinase-like [K04456; EC 2.7.11.1]
107678753: RAC-alpha serine/threonine-protein kinase-like [K04456; EC 2.7.11.1]
107679018: RAC-beta serine/threonine-protein kinase-like [K04456; EC 2.7.11.1]
107692744: RAC-beta serine/threonine-protein kinase [K04456; EC 2.7.11.1]
107698756: RAC-gamma serine/threonine-protein kinase-like [K04456; EC 2.7.11.1]
107700803: RAC-gamma serine/threonine-protein kinase-like [K04456; EC 2.7.11.1]
akt1 (107703621): RAC-alpha serine/threonine-protein kinase [K04456; EC 2.7.11.1]
107703832: RAC-gamma serine/threonine-protein kinase-like [K04456; EC 2.7.11.1]
ins (107661260): insulin isoform X1 [K04526]
107663421: insulin-like [K04526]
107663422: insulin-like [K04526]
107666601: insulin-like [K04526]
107689667: insulin-like [K04526]
107659406: insulin receptor-like [K04527; EC 2.7.10.1]
107668948: insulin receptor-like [K04527; EC 2.7.10.1]
107695633: insulin receptor-like [K04527; EC 2.7.10.1]
107704428: insulin receptor-like [K04527; EC 2.7.10.1]
107693221: superoxide dismutase [Mn], mitochondrial [K04564; EC 1.15.1.1]
107696109: superoxide dismutase [Mn], mitochondrial-like isoform X1 [K04564; EC 1.15.1.1]
sod1 (107693919): superoxide dismutase [Cu-Zn] [K04565; EC 1.15.1.1]
107696727: copper chaperone for superoxide dismutase-like [K04565; EC 1.15.1.1]
107701135: superoxide dismutase [Cu-Zn]-like [K04565; EC 1.15.1.1]
107659922: ribosomal protein S6 kinase beta-1-like [K04688; EC 2.7.11.1]
107693887: ribosomal protein S6 kinase beta-1-like [K04688; EC 2.7.11.1]
107699259: ribosomal protein S6 kinase beta-1-like [K04688; EC 2.7.11.1]
107701421: ribosomal protein S6 kinase beta-1-like [K04688; EC 2.7.11.1]
107660938: insulin-like growth factor 1 receptor [K05087; EC 2.7.10.1]
igf1ra (107672255): insulin-like growth factor 1 receptor isoform X1 [K05087; EC 2.7.10.1]
107674748: insulin-like growth factor 1 receptor isoform X1 [K05087; EC 2.7.10.1]
igf1 (107659835): insulin-like growth factor I, adult form isoform X1 [K05459]
107664880: insulin-like growth factor I, adult form [K05459]
igf3 (107665064): insulin-like growth factor I isoform X1 [K05459]
hdac1 (107691506): histone deacetylase 1 isoform X1 [K06067; EC 3.5.1.98]
irs2a (107654267): insulin receptor substrate 2-like [K07187]
107661701: insulin receptor substrate 2-A-like isoform X1 [K07187]
107677836: insulin receptor substrate 2-B-like isoform X1 [K07187]
107684954: insulin receptor substrate 2-B-like [K07187]
107688717: insulin receptor substrate 2-like [K07187]
irs4a (107692954): insulin receptor substrate 2-B-like [K07187]
107702923: insulin receptor substrate 2-like [K07187]
107687345: 5'-AMP-activated protein kinase catalytic subunit alpha-2-like [K07198; EC 2.7.11.31]
107691024: 5'-AMP-activated protein kinase catalytic subunit alpha-1 [K07198; EC 2.7.11.31]
107693840: 5'-AMP-activated protein kinase catalytic subunit alpha-1-like [K07198; EC 2.7.11.31]
prkaa2 (107697327): 5'-AMP-activated protein kinase catalytic subunit alpha-2 isoform X1 [K07198; EC 2.7.11.31]
107665643: 5'-AMP-activated protein kinase subunit beta-2-like [K07199]
107670538: forkhead box protein O1-A isoform X1 [K07201]
foxo1b (107686122): forkhead box protein O1-B [K07201]
107679101: serine/threonine-protein kinase mTOR-like [K07203; EC 2.7.11.1]
mtor (107687131): serine/threonine-protein kinase mTOR isoform X1 [K07203; EC 2.7.11.1]
107669526: regulatory-associated protein of mTOR-like [K07204]
rptor (107701211): regulatory-associated protein of mTOR [K07204]
107653435: GTPase HRas-like [K07827]
kras (107675271): ras-like protein isoform X1 [K07827]
107675456: ras-like protein isoform X1 [K07827]
107664995: GTPase HRas-like [K07828]
nras (107674363): GTPase NRas [K07828]
foxa2 (107657160): hepatocyte nuclear factor 3-beta [K08035]
adcy1b (107662517): adenylate cyclase type 1-like [K08041; EC 4.6.1.1]
107687179: adenylate cyclase type 1-like [K08041; EC 4.6.1.1]
107697434: adenylate cyclase type 1-like [K08041; EC 4.6.1.1]
107698950: adenylate cyclase type 1-like [K08041; EC 4.6.1.1]
107664610: adenylate cyclase type 2-like [K08042; EC 4.6.1.1]
107691497: adenylate cyclase type 2-like isoform X1 [K08042; EC 4.6.1.1]
107694336: adenylate cyclase type 2-like isoform X1 [K08042; EC 4.6.1.1]
adcy3b (107685373): adenylate cyclase type 3-like [K08043; EC 4.6.1.1]
107688975: adenylate cyclase type 3-like isoform X1 [K08043; EC 4.6.1.1]
107703925: adenylate cyclase type 3-like isoform X1 [K08043; EC 4.6.1.1]
107693500: adenylate cyclase type 4-like [K08044; EC 4.6.1.1]
107698135: adenylate cyclase type 4-like [K08044; EC 4.6.1.1]
107660638: adenylate cyclase type 5-like isoform X1 [K08045; EC 4.6.1.1]
107661140: adenylate cyclase type 5-like [K08045; EC 4.6.1.1]
107668560: adenylate cyclase type 6-like [K08046; EC 4.6.1.1]
107693540: adenylate cyclase type 6-like [K08046; EC 4.6.1.1]
adcy6b (107695824): adenylate cyclase type 6-like isoform X1 [K08046; EC 4.6.1.1]
107696932: adenylate cyclase type 6-like [K08046; EC 4.6.1.1]
107657123: adenylate cyclase type 2-like [K08047; EC 4.6.1.1]
107696709: adenylate cyclase type 2-like isoform X1 [K08047; EC 4.6.1.1]
107659784: adenylate cyclase type 8-like [K08048; EC 4.6.1.1]
107663336: adenylate cyclase type 8-like [K08048; EC 4.6.1.1]
107674102: adenylate cyclase type 8-like isoform X1 [K08048; EC 4.6.1.1]
107697672: adenylate cyclase type 8-like [K08048; EC 4.6.1.1]
107655369: adenylate cyclase type 9-like isoform X1 [K08049; EC 4.6.1.1]
107659321: adenylate cyclase type 9-like [K08049; EC 4.6.1.1]
107661757: adenylate cyclase type 9-like [K08049; EC 4.6.1.1]
107695715: adenylate cyclase type 9-like [K08049; EC 4.6.1.1]
107661007: autophagy protein 5-like isoform X1 [K08339]
107697282: autophagy protein 5-like isoform X1 [K08339]
107659907: alpha-crystallin B chain-like [K09542]
107663778: alpha-crystallin B chain-like [K09542]
107675875: alpha-crystallin B chain-like [K09542]
107691740: alpha-crystallin B chain-like [K09542]
cryaba (107701412): alpha-crystallin B chain-like [K09542]
107701566: alpha-crystallin A chain-like [K09542]
107689352: NAD-dependent protein deacetylase sirtuin-1-like [K11411; EC 2.3.1.286]
107689753: NAD-dependent protein deacetylase sirtuin-1-like [K11411; EC 2.3.1.286]
107683387: insulin receptor substrate 1-B-like [K16172]
107704743: insulin receptor substrate 1-B-like [K16172]
107680841: proline-rich AKT1 substrate 1-like [K16184]
akt1s1 (107687628): uncharacterized protein LOC107687628 [K16184]
107668794: eukaryotic translation initiation factor 4E-binding protein 2-like [K18644]
107673927: eukaryotic translation initiation factor 4E-binding protein 2-like [K18644]

The pathway described above: Longevity regulating pathway - multiple species - Sinocyclocheilus anshuiensis
KEGG pathway sanh04213
Class: Organismal Systems > Aging
